Organism: Lachnellula subtilissima. Proteins placed by automatic annotation (unreviewed entries).

Sub-pathway: riboflavin from 2-hydroxy-3-oxobutyl phosphate and 5-amino-6-(D-ribitylamino)uracil
Step 1 of 2: 6,7-dimethyl-8-ribityllumazine synthase (EC 2.5.1.78). Genes: LSUB1_G003020 (A0A8H8RU31)
  (2S)-2-hydroxy-3-oxobutyl phosphate + 5-amino-6-(D-ribitylamino)uracil = 6,7-dimethyl-8-(1-D-ribityl)lumazine + phosphate + 2 H2O + H(+) [RHEA:26152]

Pathway: riboflavin biosynthesis (cofactor biosynthesis) in Lachnellula subtilissima.
